A KEGG organism pathway
Organism: Kroppenstedtia pulmonis (Prokaryotes > Bacteria > Bacilli > Kroppenstedtia)
The steps and any description are KEGG's general ones. This genome's genes are matched to them by orthology.
Only part of this genome's gene assignments is listed here.

Reaction sequence 1
(1) L-Serine => O-Acetyl-L-serine. L-Serine + Acetyl-CoA <=> O-Acetyl-L-serine + CoA (R00586, EC 2.3.1.30). Catalysed by serine O-acetyltransferase: cysE (GXN76_14970).
(2) O-Acetyl-L-serine + Hydrogen sulfide => L-Cysteine. O-Acetyl-L-serine + Hydrogen sulfide <=> L-Cysteine + Acetate (R00897, EC 2.5.1.47). Catalysed by cysteine synthase: cysK (GXN76_00715), cysK (GXN76_10105).

Reaction sequence 2 (genes listed for only part of it)
(1) Sulfate <=> Adenylyl sulfate. ATP + Sulfate <=> Diphosphate + Adenylyl sulfate (R00529, EC 2.7.7.4). Catalysed by sulfate adenylyltransferase: sat (GXN76_05260), sat (GXN76_13035).
(2) Adenylyl sulfate => 3'-Phosphoadenylyl sulfate. ATP + Adenylyl sulfate <=> ADP + 3'-Phosphoadenylyl sulfate (R00509, EC 2.7.1.25). Catalysed by adenylylsulfate kinase: cysC (GXN76_05265), cysC (GXN76_08075).
(3) 3'-Phosphoadenylyl sulfate => Sulfite. Thioredoxin + 3'-Phosphoadenylyl sulfate <=> Thioredoxin disulfide + Sulfite + Adenosine 3',5'-bisphosphate (R02021, EC 1.8.4.8). Catalysed by phosphoadenosine phosphosulfate reductase: GXN76_05250.
(4) Sulfite <=> Hydrogen sulfide. Reaction R00858 or R00859.

Further reactions
  O-Succinyl-L-homoserine + Hydrogen sulfide => Succinate + L-Homocysteine. O-Succinyl-L-homoserine + Hydrogen sulfide <=> L-Homocysteine + Succinate (R01288, EC 2.5.1.48). Catalysed by cystathionine gamma-synthase: GXN76_11215, GXN76_11635.
  Thiosulfate => Sulfite. Thiosulfate + Cyanide ion <=> Sulfite + Thiocyanate (R01931, EC 2.8.1.1). Catalysed by thiosulfate/3-mercaptopyruvate sulfurtransferase: GXN76_03690.
  Alkanesulfonate => Sulfite. Alkanesulfonate + Reduced FMN + Oxygen <=> Aldehyde + FMN + Sulfite + H2O (R07210, EC 1.14.14.5). Catalysed by FMN reductase: ssuE (GXN76_00680); alkanesulfonate monooxygenase: ssuD (GXN76_00690).
  Methanesulfonic acid => Sulfite. Methanesulfonic acid + Reduced FMN + Oxygen <=> FMN + Sulfite + H2O + Formaldehyde (R10206, EC 1.14.14.34, 1.14.14.5). Catalysed by FMN reductase: ssuE; alkanesulfonate monooxygenase: ssuD.

Other genes on the map
  cysA (GXN76_10495): sulfate/thiosulfate transport system ATP-binding protein [K02045; EC 7.3.2.3]
  cysT (GXN76_10505): sulfate/thiosulfate transport system permease protein [K02046]
  cysW (GXN76_10500): sulfate/thiosulfate transport system permease protein [K02047]
  GXN76_10510: sulfate ABC transporter substrate-binding protein [K23163]

Name of this pathway: Sulfur metabolism - Kroppenstedtia pulmonis
KEGG pathway kpul00920
Class: Metabolism > Energy metabolism

Modules complete in this genome
  Cysteine biosynthesis, serine => cysteine (M00021)
